Organism: Proteus vulgaris. Proteins placed by automatic annotation (unreviewed entries).

Sub-pathway: 5-phospho-alpha-D-ribose 1-diphosphate from D-ribose 5-phosphate (route I)
Step 1 of 1: ribose-phosphate diphosphokinase (EC 2.7.6.1). Genes: prs (GTH24_10300, A0A094VUH9)
  D-ribose 5-phosphate + ATP = 5-phospho-alpha-D-ribose 1-diphosphate + AMP + H(+) [RHEA:15609]

Not placed at a step:
Member: phosphopentomutase (EC 5.4.2.7). Genes: deoB (GTH24_16830, A0A6G6SLN8)
  alpha-D-ribose 1-phosphate = D-ribose 5-phosphate [RHEA:18793]
  2-deoxy-alpha-D-ribose 1-phosphate = 2-deoxy-D-ribose 5-phosphate [RHEA:27658]

Pathway: 5-phospho-alpha-D-ribose 1-diphosphate biosynthesis (metabolic intermediate biosynthesis) in Proteus vulgaris.
